CDP-diacylglycerol biosynthesis in Cupriavidus gilardii J11

Class: Phospholipid metabolism. Proteins placed by automatic annotation (unreviewed entries).

Sub-pathway: CDP-diacylglycerol from sn-glycerol 3-phosphate
Step 3 of 3: phosphatidate cytidylyltransferase (EC 2.7.7.41). Genes: L602_000600001270 (A0A562B3C4)
  a 1,2-diacyl-sn-glycero-3-phosphate + CTP + H(+) = a CDP-1,2-diacyl-sn-glycerol + diphosphate [RHEA:16229]
